Porphyrin metabolism - Fusarium musae
KEGG pathway fmu00860
Organism: Fusarium musae (Eukaryotes > Fungi > Ascomycetes > Sordariomycetes)
The steps and any description are KEGG's general ones. This genome's genes are matched to them by orthology.
Class: Metabolism > Metabolism of cofactors and vitamins

Porphyrins are a group of chemical compounds with the backbone ring structure consisting of four linked pyrrole units. Metal complexes of porphyrins, as well as those of corrinoids with the one-carbon shorter ring structure, play important biological roles. They include iron-containing heme, magnesium-containing chlorophyll, nickel-containing coenzyme F430 and cobalt-containing cobamide (such as vitamin B12 coenzyme) as shown in this map.

Heme biosynthesis, animals and fungi, glycine => heme (module M00868, complete in this genome)
Step 1: Glycine => 5-Aminolevulinate. Succinyl-CoA + Glycine <=> 5-Aminolevulinate + CoA + CO2 (R00830, EC 2.3.1.37). Catalysed by 5-aminolevulinate synthase: ALV1 (J7337_002449).
Step 2: 5-Aminolevulinate => Porphobilinogen. 2 5-Aminolevulinate <=> Porphobilinogen + 2 H2O (R00036, EC 4.2.1.24). Catalysed by porphobilinogen synthase: HEM2 (J7337_005608).
Step 3: Porphobilinogen => Hydroxymethylbilane. 4 Porphobilinogen + H2O <=> Hydroxymethylbilane + 4 Ammonia (R00084, EC 2.5.1.61). Catalysed by hydroxymethylbilane synthase: J7337_009284.
Step 4: Hydroxymethylbilane => Uroporphyrinogen III. Hydroxymethylbilane <=> Uroporphyrinogen III + H2O (R03165, EC 4.2.1.75). Catalysed by uroporphyrinogen-III synthase: J7337_007100.
Step 5: Uroporphyrinogen III => Coproporphyrinogen III. Uroporphyrinogen III <=> Coproporphyrinogen III + 4 CO2 (R03197, EC 4.1.1.37). Catalysed by uroporphyrinogen decarboxylase: J7337_000534.
Step 6: Coproporphyrinogen III => Protoporphyrinogen IX. Coproporphyrinogen III + Oxygen <=> Protoporphyrinogen IX + 2 CO2 + 2 H2O (R03220, EC 1.3.3.3). Catalysed by coproporphyrinogen III oxidase: J7337_009806.
Step 7: Protoporphyrinogen IX => Protoporphyrin. Protoporphyrinogen IX + 3 Oxygen <=> Protoporphyrin + 3 Hydrogen peroxide (R03222, EC 1.3.3.4). Catalysed by protoporphyrinogen/coproporphyrinogen III oxidase: J7337_000611.
Step 8: Protoporphyrin => Heme. Protoporphyrin + Fe2+ <=> Heme + 2 H+ (R00310, EC 4.98.1.1). Catalysed by protoporphyrin/coproporphyrin ferrochelatase: J7337_004238.

Heme biosynthesis, plants and bacteria, glutamate => heme (module M00121, partly present)
Step 1: L-Glutamate => L-Glutamyl-tRNA(Glu). tRNA(Glu) + L-Glutamate + ATP <=> L-Glutamyl-tRNA(Glu) + Diphosphate + AMP (R05578, EC 6.1.1.17). Catalysed by glutamyl-tRNA synthetase: J7337_011581, J7337_012052.
Step 2: L-Glutamyl-tRNA(Glu) => (S)-4-Amino-5-oxopentanoate. Reaction R04109. No gene is listed for this step.
Step 3: (S)-4-Amino-5-oxopentanoate => 5-Aminolevulinate. 5-Aminolevulinate <=> (S)-4-Amino-5-oxopentanoate (R02272, EC 5.4.3.8). Catalysed by glutamate-1-semialdehyde 2,1-aminomutase: J7337_000706.
Step 4: 5-Aminolevulinate => Porphobilinogen. Reaction R00036 (HEM2), as in step 2 of module M00868.
Step 5: Porphobilinogen => Hydroxymethylbilane. Reaction R00084 (J7337_009284), as in step 3 of module M00868.
Step 6: Hydroxymethylbilane => Uroporphyrinogen III. Reaction R03165 (J7337_007100), as in step 4 of module M00868.
Step 7: Uroporphyrinogen III => Coproporphyrinogen III. Reaction R03197 (J7337_000534), as in step 5 of module M00868.
Step 8: Coproporphyrinogen III => Protoporphyrinogen IX. Reaction R03220 (J7337_009806), as in step 6 of module M00868.
Step 9: Protoporphyrinogen IX => Protoporphyrin. Reaction R03222 (J7337_000611), as in step 7 of module M00868.
Step 10: Protoporphyrin => Heme. Reaction R00310 (J7337_004238), as in step 8 of module M00868.

Siroheme biosynthesis, glutamyl-tRNA => siroheme (module M00846, partly present)
Step 1: L-Glutamyl-tRNA(Glu) => (S)-4-Amino-5-oxopentanoate. Reaction R04109. No gene is listed for this step.
Step 2: (S)-4-Amino-5-oxopentanoate => 5-Aminolevulinate. Reaction R02272 (J7337_000706), as in step 3 of module M00121.
Step 3: 5-Aminolevulinate => Porphobilinogen. Reaction R00036 (HEM2), as in step 2 of module M00868.
Step 4: Porphobilinogen => Hydroxymethylbilane. Reaction R00084 (J7337_009284), as in step 3 of module M00868.
Step 5: Hydroxymethylbilane => Uroporphyrinogen III. Reaction R03165 (J7337_007100), as in step 4 of module M00868.
Step 6: Uroporphyrinogen III => Precorrin 2. 2 S-Adenosyl-L-methionine + Uroporphyrinogen III <=> 2 S-Adenosyl-L-homocysteine + Precorrin 2 (R03194, EC 2.1.1.107). Catalysed by uroporphyrin-III C-methyltransferase: J7337_004008.
Step 7: Precorrin 2 => Sirohydrochlorin. Precorrin 2 + NAD+ <=> Sirohydrochlorin + NADH + H+ (R03947, EC 1.3.1.76). Catalysed by precorrin-2 dehydrogenase / sirohydrochlorin ferrochelatase: J7337_011688.
Step 8: Sirohydrochlorin => Siroheme. Siroheme + 2 H+ <=> Fe2+ + Sirohydrochlorin (R02864, EC 4.99.1.4). Catalysed by precorrin-2 dehydrogenase / sirohydrochlorin ferrochelatase: J7337_011688.

Heme biosynthesis, bacteria, glutamyl-tRNA => coproporphyrin III => heme (module M00926, partly present)
Step 1: L-Glutamyl-tRNA(Glu) => (S)-4-Amino-5-oxopentanoate. Reaction R04109. No gene is listed for this step.
Step 2: (S)-4-Amino-5-oxopentanoate => 5-Aminolevulinate. Reaction R02272 (J7337_000706), as in step 3 of module M00121.
Step 3: 5-Aminolevulinate => Porphobilinogen. Reaction R00036 (HEM2), as in step 2 of module M00868.
Step 4: Porphobilinogen => Hydroxymethylbilane. Reaction R00084 (J7337_009284), as in step 3 of module M00868.
Step 5: Hydroxymethylbilane => Uroporphyrinogen III. Reaction R03165 (J7337_007100), as in step 4 of module M00868.
Step 6: Uroporphyrinogen III => Coproporphyrinogen III. Reaction R03197 (J7337_000534), as in step 5 of module M00868.
Step 7: Coproporphyrinogen III => Coproporphyrin III. Coproporphyrinogen III + 3 Oxygen <=> Coproporphyrin III + 3 Hydrogen peroxide (R04178, EC 1.3.3.15). Catalysed by protoporphyrinogen/coproporphyrinogen III oxidase: J7337_000611.
Step 8: Coproporphyrin III => Fe-coproporphyrin III. Fe-coproporphyrin III + 2 H+ <=> Coproporphyrin III + Fe2+ (R11329, EC 4.99.1.9). Catalysed by protoporphyrin/coproporphyrin ferrochelatase: J7337_004238.
Step 9: Fe-coproporphyrin III => Heme. Reaction R11522. No gene is listed for this step.

Further reactions
- Uroporphyrinogen I => Coproporphyrinogen I. Uroporphyrinogen I <=> Coproporphyrinogen I + 4 CO2 (R04972, EC 4.1.1.37). Catalysed by uroporphyrinogen decarboxylase: J7337_000534.
- Fe2+ => Fe3+. Oxygen + 4 Fe2+ + 4 H+ <=> 4 Fe3+ + 2 H2O (R00078, EC 1.16.3.1). Catalysed by frataxin: J7337_006675.
- Bilirubin beta-diglucuronide => D-Urobilinogen. Bilirubin beta-diglucuronide + 2 H2O + 3 Reduced acceptor <=> D-Urobilinogen + 2 D-Glucuronate + 3 Acceptor (R04979, EC 3.2.1.31). Catalysed by beta-glucuronidase: J7337_006347.
- Heme => Cytochrome c. Cytochrome c <=> Apocytochrome c + Heme (R02480, EC 4.4.1.17). Catalysed by cytochrome c heme-lyase: J7337_006062, J7337_008648.
- Heme => Heme O. Heme + H2O + trans,trans-Farnesyl diphosphate <=> Heme O + Diphosphate (R07411, EC 2.5.1.141). Catalysed by heme o synthase: COX10 (J7337_003244).
- Heme O => Heme A. Heme O + H2O + 2 Acceptor <=> Heme A + 2 Reduced acceptor (R07412, EC 1.17.99.9). Catalysed by heme a synthase: J7337_008236.

Modules complete in this genome
- Heme biosynthesis, animals and fungi, glycine => heme (M00868)
